Amino Acid Metabolism in Caldimicrobium thiodismutans TF1
Subsystem of EMBL GEMs Caldimicrobium thiodismutans TF1, a genome-scale metabolic model of Caldimicrobium thiodismutans TF1. It holds 9 reactions and 3 genes.
The model file names no subsystems; reactions are grouped by the subsystem or pathway that their identifiers have in BiGG, VMH, KEGG or MetaCyc, so a group may be only a fragment of its pathway.

1. Citramalate synthase (CITMS)
   Acetyl-CoA + H2O + Pyruvate => CoA + H+ + Citramalate  (cytosol)
   Genes: cimA

2. Citramalate dehydratase (CITCIa)
   Citramalate <=> H2O + Citraconate  (cytosol)

3. 3-methylmalate hydratase (CITCIb), EC 4.2.1.35
   H2O + Citraconate <=> D-erythro-3-Methylmalate  (cytosol)

4. 3-methylmalate dehydrogenase (3MMD), EC 1.1.1
   NAD+ + D-erythro-3-Methylmalate => H+ + NADH + 2-methyl-3-oxosuccinate  (cytosol)

5. 2-methyl-3-oxosuccinate decarboxylation (MOSDC), EC 4.1.1.3
   H+ + 2-methyl-3-oxosuccinate => 2-Oxobutanoate + CO2  (cytosol)
   Genes: none (spontaneous)

6. Ornithine transacetylase (ORNTAC), EC 2.3.1.35
   N2-Acetyl-L-ornithine + L-Glutamate <=> N-Acetyl-L-glutamate + Ornithine  (cytosol)
   Genes: argJ

7. Phenylacetate-CoA ligase (hydroxyphenylacetate) (PACCOAL2), EC 6.2.1.-
   ATP + CoA + 4-Hydroxyphenylacetate => AMP + Diphosphate + 4 Hydroxyphenylacetyl CoA C29H42N7O18P3S  (cytosol)
   Genes: THC_RS06290

8. Phenylacetate-CoA ligase (indoleacetate) (PACCOAL3)
   ATP + CoA + Indole 3 acetate => AMP + Diphosphate + S-2-(indol-3-yl)acetyl-CoA  (cytosol)
   Genes: THC_RS06290

9. Phosphoserine:homoserine phosphotransferase (STPT1)
   L-Homoserine + O-Phospho-L-serine => O-Phospho-L-homoserine + L-Serine  (cytosol)